MapMan bin: Secondary metabolism > phenolics > flavonoid biosynthesis > anthocyanidins > anthocyanidin synthase
Species: Lupinus albus
Database: MapMan bin assignment (PLAZA 5.0)
Identifier: 9.2.2.10.2
Parent bin: Secondary metabolism > phenolics > flavonoid biosynthesis > anthocyanidins

Genes assigned to this bin (1):
- Lalb_Chr16g0379911
